Organism: Erigeron canadensis
Source: MapMan bin assignment (PLAZA 5.0)

Genes assigned to this bin (1):
- ECA247G0694

MapMan bin: RNA processing > organelle machinery > RNA modification > C-to-U RNA editing > PPR-type RNA editing factor activities > RNA editing factor (OTP87)
Identifier: 16.11.3.3.4.28
Parent bin: RNA processing > organelle machinery > RNA modification > C-to-U RNA editing > PPR-type RNA editing factor activities
